Organism: Elaeis guineensis
Source: MapMan bin assignment (PLAZA 5.0)

Genes assigned to this bin (1):
- p5.00_sc00644_p0001

MapMan bin: Photosynthesis > photophosphorylation > photosystem II > PS-II complex > component PsbTn
Identifier: 1.1.1.2.10
Parent bin: Photosynthesis > photophosphorylation > photosystem II > PS-II complex
